Lysosome - Podospora pseudocomata
KEGG pathway ppsd04142
Organism: Podospora pseudocomata (Eukaryotes > Fungi > Ascomycetes > Sordariomycetes)
Genes are placed on KEGG's reference pathway by orthology. The organism may not use every step.
Class: Cellular Processes > Transport and catabolism

Lysosomes are membrane-delimited organelles in animal cells serving as the cell's main digestive compartment to which all sorts of macromolecules are delivered for degradation. They contain more than 40 hydrolases in an acidic environment (pH of about 5). After synthesis in the ER, lysosomal enzymes are decorated with mannose-6-phosphate residues, which are recognized by mannose-6-phosphate receptors in the trans-Golgi network. They are packaged into clathrin-coated vesicles and are transported to late endosomes. Substances for digestion are acquired by the lysosomes via a series of processes including endocytosis, phagocytosis, and autophagy.

Genes:
* VPH1 (87912020): H(+)-transporting V0 sector ATPase subunit a [K02154]
* VMA6 (87912095): H(+)-transporting V0 sector ATPase subunit d [K02146]
* VMA13 (87905678): H(+)-transporting V1 sector ATPase subunit H [K02144]
* VMA11 (87906053): v-type proton ATPase 16 kDa proteolipid subunit 2 [K02155]
* CUP5 (87907093): vacuolar ATPase V0 domain subunit c [K02155]
* QC762_708320 (87913583): hypothetical protein [K02155]
* vma16 (87911789): V-type proton ATPase subunit c'' [K03661]
* RAV1 (87908842): regulator of (H+)-ATPase in vacuolar membrane [K24155]
* QC762_706790 (87913431): hypothetical protein [K13289; EC 3.4.16.5]
* QC762_310570 (87909261): hypothetical protein [K01279; EC 3.4.14.9]
* QC762_502840 (87910618): hypothetical protein [K01279; EC 3.4.14.9]
* NAG1_1 (87905281): Glucosamine-6-phosphate isomerase (Glucosamine-6-phosphate deaminase) (GNPDA) (GlcN6P deaminase) [K12373; EC 3.2.1.52]
* MAN9 (87904439): Beta-mannosidase [K01192; EC 3.2.1.25]
* TGL1 (87906319): cholesterol esterase [K01052; EC 3.1.1.13]
* QC762_500680 (87910405): hypothetical protein [K01444; EC 3.5.1.26]
* QC762_000050 (87902217): hypothetical protein [K01074; EC 3.1.2.22]
* NCR1 (87909990): niemann-Pick type C-related protein 1 [K12385]
* QC762_203300 (87907126): uncharacterized protein [K12386]
* BTN1 (87909311): battenin CLN3 protein [K12389]
* MRL1 (87913080): Cation-independent mannose-6-phosphate receptor CI-MPR [K10089]
* CHC1 (87905155): Clathrin heavy chain [K04646]
* APL4 (87908031): clathrin associated protein complex large subunit [K12391]
* APL2 (87910403): beta-adaptin [K12392]
* apm1 (87902437): AP-1 adaptor complex mu subunit Apm1 [K12393]
* VAS2 (87906825): AP-1 adaptor complex sigma subunit Aps1 [K12394]
* APL5 (87907106): AP-3 complex subunit delta [K12396]
* APL6 (87912453): AP-3 complex subunit beta [K12397]
* QC762_402540 (87909606): hypothetical protein [K12398]
* APS3 (87909230): Sigma-adaptin 3A [K12399]
* GGA2 (87911156): ARF-binding protein [K12404]
